Cell division > meiotic recombination > meiotic initiation > chromosome axis protein *(ASY3)
Solanum tuberosum, MapMan bin assignment (Mercator4 v7, UniTato)

Identifier: 12.3.1.4
Parent bin: Cell division > meiotic recombination > meiotic initiation

Genes assigned to this bin (2):
- PGSC0003DMG400023095
- Soltu.DM.01G025600
